Anaplerotic Reactions in Porphyrobacter mercurialis Coronado
Subsystem of EMBL GEMs Porphyrobacter mercurialis Coronado, a genome-scale metabolic model of Porphyrobacter mercurialis Coronado. It holds 6 reactions and 7 genes.
The model file names no subsystems; reactions are grouped by the subsystem or pathway that their identifiers have in BiGG, VMH, KEGG or MetaCyc, so a group may be only a fragment of its pathway.

1. Malate synthase (MALS), EC 2.3.3.9
   Acetyl-CoA + Glyoxylate + H2O -> CoA + H+ + L-Malate  (cytosol)
   Genes: WP_052208168.1

2. Malic enzyme (NADP) (ME2), EC 1.1.1.40
   L-Malate + NADP+ -> CO2 + NADPH + Pyruvate  (cytosol)
   Genes: WP_039096966.1

3. Inorganic diphosphatase (PPA), EC 3.6.1.1
   H2O + Diphosphate -> H+ + 2 Phosphate  (cytosol)
   Genes: WP_039093780.1 or WP_039097491.1 or WP_052208703.1

4. Inorganic triphosphatase (PPA2), EC 3.6.1.25
   H2O + Inorganic triphosphate -> H+ + Phosphate + Diphosphate  (cytosol)
   Genes: WP_039093780.1 or WP_039097491.1

5. Phosphoenolpyruvate carboxylase (PPC), EC 4.1.1.31
   CO2 + H2O + Phosphoenolpyruvate -> H+ + Oxaloacetate + Phosphate  (cytosol)
   Genes: WP_039096792.1

6. Phosphoenolpyruvate carboxykinase (PPCK), EC 4.1.1.49
   ATP + Oxaloacetate -> ADP + CO2 + Phosphoenolpyruvate  (cytosol)
   Genes: WP_039095231.1